Organism: Eragrostis curvula
Source: MapMan bin assignment (PLAZA 5.0)

Component ELF7/PAF1 (2):
EJB05_09283, EJB05_09287

Component VIP4/LEO1 (1):
EJB05_13742

Component VIP5/RTF1 (1):
EJB05_01327

Component VIP6/CTR9 (1):
EJB05_21773

Component CDC73/PHP (1):
EJB05_05287

Component VIP3/SKI8 (1):
EJB05_26079

MapMan bin: RNA biosynthesis > RNA polymerase II-dependent transcription > transcription elongation > PAF1C transcription initiation and elongation complex
Identifier: 15.3.5.1
Parent bin: RNA biosynthesis > RNA polymerase II-dependent transcription > transcription elongation
Child terms with annotated genes: RNA biosynthesis > RNA polymerase II-dependent transcription > transcription elongation > PAF1C transcription initiation and elongation complex > component ELF7/PAF1 (2); RNA biosynthesis > RNA polymerase II-dependent transcription > transcription elongation > PAF1C transcription initiation and elongation complex > component VIP4/LEO1 (1); RNA biosynthesis > RNA polymerase II-dependent transcription > transcription elongation > PAF1C transcription initiation and elongation complex > component VIP5/RTF1 (1); RNA biosynthesis > RNA polymerase II-dependent transcription > transcription elongation > PAF1C transcription initiation and elongation complex > component VIP6/CTR9 (1); RNA biosynthesis > RNA polymerase II-dependent transcription > transcription elongation > PAF1C transcription initiation and elongation complex > component CDC73/PHP (1); RNA biosynthesis > RNA polymerase II-dependent transcription > transcription elongation > PAF1C transcription initiation and elongation complex > component VIP3/SKI8 (1)
